Oxidative phosphorylation - Alicyclobacillus sp. SO9
KEGG pathway alic00190
Organism: Alicyclobacillus sp. SO9 (Prokaryotes > Bacteria > Bacilli > Alicyclobacillus)
Genes are placed on KEGG's reference pathway by orthology. The organism may not use every step.
Only part of this genome's gene assignments is listed here.
Class: Metabolism > Energy metabolism

[Reactions]
- Succinate + Quinone => Fumarate + Hydroquinone. Quinone + Succinate <=> Hydroquinone + Fumarate (R02164, EC 1.3.5.1). Catalysed by succinate dehydrogenase flavoprotein subunit: sdhA (GI364_13730); succinate dehydrogenase iron-sulfur subunit: sdhB (GI364_13725); succinate dehydrogenase iron-sulfur subunit: GI364_06830.
- Ubiquinone + NADH + H+ => Ubiquinol + NAD+. Ubiquinone + NADH + H+ + 4 H+ <=> Ubiquinol + NAD+ + 4 H+ (R11945, EC 7.1.1.2). Catalysed by NADH-quinone oxidoreductase subunit H: nuoH (GI364_23465); NADH-quinone oxidoreductase subunit K: nuoK (GI364_23450); NADH-quinone oxidoreductase subunit L: nuoL (GI364_23445).

[Other genes on the map]
- atpB (GI364_23525): F-type H+-transporting ATPase subunit a [K02108]
- atpF (GI364_23515): F-type H+-transporting ATPase subunit b [K02109]
- atpE (GI364_23520): F-type H+-transporting ATPase subunit c [K02110]
- atpD (GI364_23495): F-type H+/Na+-transporting ATPase subunit beta [K02112; EC 7.1.2.2, 7.2.2.1]
- atpH (GI364_23510): F-type H+-transporting ATPase subunit delta [K02113]
- GI364_23490: F0F1 ATP synthase subunit epsilon [K02114]
- atpG (GI364_23500): F-type H+-transporting ATPase subunit gamma [K02115]
- GI364_16290: protoheme IX farnesyltransferase [K02257; EC 2.5.1.141]
- GI364_09695: COX15/CtaA family protein [K02259; EC 1.17.99.9]
- GI364_18060: cytochrome (ubi)quinol oxidase subunit III [K02828; EC 7.1.1.5]
- qoxD (GI364_00825): cytochrome aa3-600 menaquinol oxidase subunit IV [K02829; EC 7.1.1.5]

[Modules complete in this genome]
- Cytochrome aa3-600 menaquinol oxidase (M00416)
- F-type ATPase, prokaryotes and chloroplasts (M00157)
